Organism: Homo sapiens

Predicted complexes listed under this subunit:
BCL2L2, TNIP3, BMF, [this subunit] [hu.MAP2]
BCL2L2, TNIP3, BMF, [this subunit] [hu.MAP2]

Subunit: BBC3